Organism: Thermoanaerobacter kivui. Proteins placed by automatic annotation (unreviewed entries).

Sub-pathway: (R)-pantoate from 3-methyl-2-oxobutanoate
Step 1 of 2: 3-methyl-2-oxobutanoate hydroxymethyltransferase (EC 2.1.2.11). Genes: panB (TKV_c04570, A0A097APA0)
  (6R)-5,10-methylene-5,6,7,8-tetrahydrofolate + 3-methyl-2-oxobutanoate + H2O = 2-dehydropantoate + (6S)-5,6,7,8-tetrahydrofolate [RHEA:11824]

Sub-pathway: beta-alanine from L-aspartate
Step 1 of 1: aspartate 1-decarboxylase (EC 4.1.1.11). Genes: panD (TKV_c04550, A0A097APA6)
  L-aspartate + H(+) = beta-alanine + CO2 [RHEA:19497]

Sub-pathway: (R)-pantothenate from (R)-pantoate and beta-alanine
Step 1 of 1: pantoate--beta-alanine ligase (AMP-forming) (EC 6.3.2.1). Genes: panC (TKV_c04560, A0A097APD0)
  (R)-pantoate + beta-alanine + ATP = (R)-pantothenate + AMP + diphosphate + H(+) [RHEA:10912]

Pathway: (R)-pantothenate biosynthesis (cofactor biosynthesis) in Thermoanaerobacter kivui.
